Organism: Ideonella dechloratans CCUG 30977, genome GCF_021049305.1 (Betaproteobacteria); 11 of 12 orthologous groups of one pathway present.

- ModA, ABC-type molybdate transport system, periplasmic component (COG0725): LRM40_RS03780 (WP_151122682.1, 259 aa)
- ModB, ABC-type molybdate transport system, permease component (COG4149): LRM40_RS03775 (WP_151122681.1, 225 aa)
- MoaA, GTP 3',8-cyclase MoaA (COG2896; EC 4.1.99.22): LRM40_RS09965 (WP_151125738.1, 383 aa), LRM40_RS13125 (WP_211373034.1, 628 aa)
  GTP + AH2 + S-adenosyl-L-methionine = (8S)-3',8-cyclo-7,8-dihydroguanosine 5'-triphosphate + 5'-deoxyadenosine + L-methionine + A + H(+)
- MoaC, Molybdenum cofactor biosynthesis enzyme MoaC (COG0315; EC 4.6.1.17): LRM40_RS16910 (WP_151124772.1, 162 aa)
  (8S)-3',8-cyclo-7,8-dihydroguanosine 5'-triphosphate = cyclic pyranopterin phosphate + diphosphate
- MoaE, Molybdopterin synthase catalytic subunit MoaE (COG0314; EC 2.8.1.12): LRM40_RS09910 (WP_151125308.1, 172 aa)
  2 [molybdopterin-synthase sulfur-carrier protein]-C-terminal-Gly-aminoethanethioate + cyclic pyranopterin phosphate + H2O = molybdopterin + 2 [molybdopterin-synthase sulfur-carrier protein]-C-terminal Gly-Gly + 2 H(+)
- MoaD, Molybdopterin synthase sulfur carrier subunit MoaD (COG1977; EC 2.8.1.12): LRM40_RS09915 (WP_022978894.1, 83 aa)
  2 [molybdopterin-synthase sulfur-carrier protein]-C-terminal-Gly-aminoethanethioate + cyclic pyranopterin phosphate + H2O = molybdopterin + 2 [molybdopterin-synthase sulfur-carrier protein]-C-terminal Gly-Gly + 2 H(+)
- MobA, Molybdopterin-guanine dinucleotide biosynthesis protein A (COG0746; EC 2.7.7.77): LRM40_RS03835 (WP_231067711.1, 206 aa)
  Mo-molybdopterin + GTP + H(+) = Mo-molybdopterin guanine dinucleotide + diphosphate
- MobB, Molybdopterin-guanine dinucleotide biosynthesis adapter protein (COG1763): LRM40_RS09925 (WP_151125744.1, 179 aa), LRM40_RS18975 (WP_233447498.1, 168 aa)
- ThiF, Molybdopterin biosynthesis adenylyltransferase (COG0476; EC 2.7.7.80): LRM40_RS12785 (WP_151124430.1, 250 aa)
  [molybdopterin-synthase sulfur-carrier protein]-C-terminal Gly-Gly + ATP + H(+) = [molybdopterin-synthase sulfur-carrier protein]-C-terminal Gly-Gly-AMP + diphosphate
- MoeA, Molybdopterin Mo-transferase (COG0303; EC 2.10.1.1): LRM40_RS05990 (WP_151123681.1, 424 aa), LRM40_RS09920 (WP_151125745.1, 427 aa)
  adenylyl-molybdopterin + molybdate = Mo-molybdopterin + AMP + H(+)
- MoaB, Molybdopterin adenylyltransferase MoaB/MogA (COG0521; EC 2.7.7.75): LRM40_RS11560 (WP_151123431.1, 201 aa)
  molybdopterin + ATP + H(+) = adenylyl-molybdopterin + diphosphate
Not found in this genome: ModC (COG4148)

Pathway or system: Molybdopterin biosynthesis.
